A KEGG organism pathway
Organism: Halarcobacter ebronensis (Prokaryotes > Bacteria > Campylobacterota > Halarcobacter)
Genes are placed on KEGG's reference pathway by orthology. The organism may not use every step.

[Reaction sequence 1]
Step 1: Oxaloacetate + Acetyl-CoA <=> Citrate. Citrate + CoA <=> Acetyl-CoA + H2O + Oxaloacetate (R00351, EC 2.3.3.1, 2.3.3.5). Catalysed by citrate synthase: gltA (AEBR_2566); 2-methylcitrate synthase: prpC (AEBR_2617).
Step 2: Citrate <=> Isocitrate. Citrate <=> cis-Aconitate + H2O (R01325, EC 4.2.1.3). Catalysed by aconitate hydratase 2 / 2-methylisocitrate dehydratase: acnB (AEBR_1125); aconitate hydratase A / 2-methylisocitrate dehydratase: acnA (AEBR_1818). Then: Isocitrate <=> cis-Aconitate + H2O (R01900, EC 4.2.1.3). Catalysed by aconitate hydratase 2 / 2-methylisocitrate dehydratase: acnB; aconitate hydratase A / 2-methylisocitrate dehydratase: acnA. Alternatively: Citrate <=> Isocitrate (R01324, EC 4.2.1.3). Catalysed by aconitate hydratase 2 / 2-methylisocitrate dehydratase: acnB; aconitate hydratase A / 2-methylisocitrate dehydratase: acnA.
Step 3: Isocitrate => 2-Oxoglutarate. Isocitrate + NADP+ <=> Oxalosuccinate + NADPH + H+ (R01899, EC 1.1.1.42). Catalysed by isocitrate dehydrogenase: icd (AEBR_1766). Then: Oxalosuccinate <=> 2-Oxoglutarate + CO2 (R00268, EC 1.1.1.42). Catalysed by isocitrate dehydrogenase: icd. Alternatively: Isocitrate + NADP+ <=> 2-Oxoglutarate + CO2 + NADPH + H+ (R00267, EC 1.1.1.42). Catalysed by isocitrate dehydrogenase: icd.

[Reaction sequence 2]
Step 1: Pyruvate + Thiamin diphosphate => 2-(alpha-Hydroxyethyl)thiamine diphosphate. Pyruvate + Thiamin diphosphate <=> 2-(alpha-Hydroxyethyl)thiamine diphosphate + CO2 (R00014, EC 1.2.4.1). Catalysed by pyruvate dehydrogenase E1 component: aceE (AEBR_1430).
Step 2: 2-(alpha-Hydroxyethyl)thiamine diphosphate + Enzyme N6-(lipoyl)lysine <=> [Dihydrolipoyllysine-residue acetyltransferase] S-acetyldihydrolipoyllysine + Thiamin diphosphate (R03270, EC 1.2.4.1). Catalysed by pyruvate dehydrogenase E1 component: aceE.
Step 3: [Dihydrolipoyllysine-residue acetyltransferase] S-acetyldihydrolipoyllysine <=> Acetyl-CoA + Enzyme N6-(dihydrolipoyl)lysine. Acetyl-CoA + Enzyme N6-(dihydrolipoyl)lysine <=> CoA + [Dihydrolipoyllysine-residue acetyltransferase] S-acetyldihydrolipoyllysine (R02569, EC 2.3.1.12). Catalysed by pyruvate dehydrogenase E2 component (dihydrolipoyllysine-residue acetyltransferase): aceF (AEBR_1431).
Alternative to steps 1-3: Pyruvate => Acetyl-CoA. Pyruvate + CoA + NAD+ <=> Acetyl-CoA + CO2 + NADH + H+ (R00209, EC 1.2.1.104). Catalysed by pyruvate dehydrogenase E1 component: aceE; dihydrolipoyl dehydrogenase: lpdA (AEBR_1432), gcvL (AEBR_3080); pyruvate dehydrogenase E2 component (dihydrolipoyllysine-residue acetyltransferase): aceF. Alternatively: 2 Reduced ferredoxin + Acetyl-CoA + CO2 + 2 H+ <=> 2 Oxidized ferredoxin + Pyruvate + CoA (R01196, EC 1.2.7.1, 1.2.7.11). Catalysed by pyruvate ferredoxin oxidoreductase alpha subunit: porA (AEBR_0277); pyruvate ferredoxin oxidoreductase beta subunit: porB (AEBR_0276); pyruvate ferredoxin oxidoreductase delta subunit: porD (AEBR_0278); pyruvate ferredoxin oxidoreductase gamma subunit: porG (AEBR_0279); 2-oxoglutarate/2-oxoacid ferredoxin oxidoreductase subunit alpha: oorA (AEBR_1988); 2-oxoglutarate/2-oxoacid ferredoxin oxidoreductase subunit beta: oorB (AEBR_1989); pyruvate-ferredoxin/flavodoxin oxidoreductase: por (AEBR_0280). Alternatively: Pyruvate + CoA + Oxidized flavodoxin <=> Acetyl-CoA + CO2 + Reduced flavodoxin (R10866, EC 1.2.8.1). Catalysed by pyruvate-ferredoxin/flavodoxin oxidoreductase: por; pyruvate synthase (flavodoxin) subunit A: porA; pyruvate synthase (flavodoxin) subunit B: porB; pyruvate synthase (flavodoxin) subunit C: porG; pyruvate synthase (flavodoxin) subunit D: porD.
Step 4: Enzyme N6-(dihydrolipoyl)lysine <=> Enzyme N6-(lipoyl)lysine. Enzyme N6-(dihydrolipoyl)lysine + NAD+ <=> Enzyme N6-(lipoyl)lysine + NADH + H+ (R07618, EC 1.8.1.4). Catalysed by dihydrolipoyl dehydrogenase: lpdA, gcvL.

[Reaction sequence 3 (genes listed for only part of it)]
Step 1: Acetyl-CoA + Oxaloacetate <=> Citrate. Reaction R00351 (gltA, prpC), as in step 1 of reaction sequence 1.
Step 2: Citrate <=> Isocitrate. Reaction R01325 (acnB, acnA), as in step 2 of reaction sequence 1. Then: Reaction R01900 (acnB, acnA), as in step 2 of reaction sequence 1. Alternatively: Reaction R01324 (acnB, acnA), as in step 2 of reaction sequence 1.
Step 3: Isocitrate => 2-Oxoglutarate. Reaction R01899 (icd), as in step 3 of reaction sequence 1. Then: Reaction R00268 (icd), as in step 3 of reaction sequence 1. Alternatively: Reaction R00267 (icd), as in step 3 of reaction sequence 1.
Step 4: 2-Oxoglutarate + Enzyme N6-(lipoyl)lysine => [Dihydrolipoyllysine-residue succinyltransferase] S-succinyldihydrolipoyllysine. Reaction R00621 then R03316 or R01700. No gene is listed for this step.
Step 5: [Dihydrolipoyllysine-residue succinyltransferase] S-succinyldihydrolipoyllysine <=> Succinyl-CoA + Enzyme N6-(dihydrolipoyl)lysine. Reaction R02570. No gene is listed for this step.
Step 6: Enzyme N6-(dihydrolipoyl)lysine <=> Enzyme N6-(lipoyl)lysine. Reaction R07618 (lpdA, gcvL), as in step 4 of reaction sequence 2.
Alternative to steps 4-5: 2-Oxoglutarate <=> Succinyl-CoA. 2 Reduced ferredoxin + Succinyl-CoA + CO2 + 2 H+ <=> 2 Oxidized ferredoxin + 2-Oxoglutarate + CoA (R01197, EC 1.2.7.11, 1.2.7.3). Catalysed by 2-oxoglutarate/2-oxoacid ferredoxin oxidoreductase subunit alpha: oorA; 2-oxoglutarate/2-oxoacid ferredoxin oxidoreductase subunit beta: oorB; 2-oxoglutarate ferredoxin oxidoreductase subunit delta: oorD (AEBR_1987); 2-oxoglutarate ferredoxin oxidoreductase subunit gamma: oorC (AEBR_1990).
Step 7: Succinyl-CoA <=> Succinate. ATP + Succinate + CoA <=> ADP + Orthophosphate + Succinyl-CoA (R00405, EC 6.2.1.5). Catalysed by succinyl-CoA synthetase alpha subunit: sucD (AEBR_2594); succinyl-CoA synthetase beta subunit: sucC (AEBR_2593).
Step 8: Succinate <=> Fumarate. Quinone + Succinate <=> Hydroquinone + Fumarate (R02164, EC 1.3.5.1). Catalysed by succinate dehydrogenase flavoprotein subunit: frdA1 (AEBR_0391), frdA2 (AEBR_0395), frdA3 (AEBR_2576); succinate dehydrogenase iron-sulfur subunit: frdB1 (AEBR_0390), frdB2 (AEBR_0394), frdB3 (AEBR_2577); succinate dehydrogenase subunit C: frdC1 (AEBR_0392), frdC2 (AEBR_0396), frdC3 (AEBR_2575).
Step 9: Fumarate <=> (S)-Malate. (S)-Malate <=> Fumarate + H2O (R01082, EC 4.2.1.2). Catalysed by fumarate hydratase, class I: fumA1 (AEBR_0393), fumA2 (AEBR_1409); fumarate hydratase, class II: fumC (AEBR_1408).
Step 10: (S)-Malate => Oxaloacetate. (S)-Malate + NAD+ <=> Oxaloacetate + NADH + H+ (R00342, EC 1.1.1.37). Catalysed by malate dehydrogenase: mdh (AEBR_1767). Alternatively: (S)-Malate + Quinone <=> Oxaloacetate + Hydroquinone (R00361, EC 1.1.5.4). Catalysed by malate dehydrogenase (quinone): mqo (AEBR_0704).

[Further reactions]
Oxaloacetate => Phosphoenolpyruvate. ATP + Oxaloacetate <=> ADP + Phosphoenolpyruvate + CO2 (R00341, EC 4.1.1.49). Catalysed by phosphoenolpyruvate carboxykinase (ATP): pckA (AEBR_1531).
Pyruvate => Oxaloacetate. ATP + Pyruvate + HCO3- <=> ADP + Orthophosphate + Oxaloacetate (R00344, EC 6.4.1.1). Catalysed by pyruvate carboxylase subunit A: pycA (AEBR_0530); pyruvate carboxylase subunit B: oadA (AEBR_1533).

[Other genes on the map]
[EC:1.2.8.1]

Name of this pathway: Citrate cycle (TCA cycle) - Halarcobacter ebronensis
KEGG pathway hebr00020
Class: Metabolism > Carbohydrate metabolism

[Modules complete in this genome]
Citrate cycle, first carbon oxidation, oxaloacetate => 2-oxoglutarate (M00010)
Gluconeogenesis, oxaloacetate => fructose-6P (M00003)
Pyruvate oxidation, pyruvate => acetyl-CoA (M00307)
